Urea degradation in Cohnella herbarum

Class: Nitrogen metabolism. Proteins placed by automatic annotation (unreviewed entries).

Sub-pathway: CO(2) and NH(3) from urea (urease route)
Step 1 of 1: urease (EC 3.5.1.5). Genes: ureB (HH215_11370, A0A7Z2VI90), ureC (HH215_11365, A0A7Z2VII5), ureA (HH215_11375, A0A7Z2ZLB8)
  urea + 2 H2O + H(+) = hydrogencarbonate + 2 NH4(+) [RHEA:20557]
